Organism: Rattus norvegicus (translated from human by orthology)

Regulation collected from pathway and interaction resources:
1. E2f4 regulates transcription of [this gene product] [HTRIdb; PMID 17531812]
2. Foxp3 regulates transcription of [this gene product] [HTRIdb; PMID 20554955]
3. Binding partners, no direction known: Slc30a3 [HINT, IntAct; PMID 25657003, 26728129]

Target: Slc30a4
Identifier: F7EUE8